# Histidine metabolism - Akanthomyces muscarius
KEGG pathway amus00340
Organism: Akanthomyces muscarius (Eukaryotes > Fungi > Ascomycetes > Sordariomycetes)
Genes are placed on KEGG's reference pathway by orthology. The organism may not use every step.
Class: Metabolism > Amino acid metabolism

Histidine biosynthesis, PRPP => histidine (module M00026, complete in this genome):
1) 5-Phospho-alpha-D-ribose 1-diphosphate <=> 1-(5-Phospho-D-ribosyl)-ATP. 1-(5-Phospho-D-ribosyl)-ATP + Diphosphate <=> ATP + 5-Phospho-alpha-D-ribose 1-diphosphate (R01071, EC 2.4.2.17). Catalysed by ATP phosphoribosyltransferase: LMH87_012036.
2) 1-(5-Phospho-D-ribosyl)-ATP => Phosphoribosyl-AMP. 1-(5-Phospho-D-ribosyl)-ATP + H2O <=> Phosphoribosyl-AMP + Diphosphate (R04035, EC 3.6.1.31). Catalysed by phosphoribosyl-ATP pyrophosphohydrolase / phosphoribosyl-AMP cyclohydrolase / histidinol dehydrogenase: LMH87_006108.
3) Phosphoribosyl-AMP => 5-(5-Phospho-D-ribosylaminoformimino)-1-(5-phosphoribosyl)-imidazole-4-carboxamide. Phosphoribosyl-AMP + H2O <=> 5-(5-Phospho-D-ribosylaminoformimino)-1-(5-phosphoribosyl)-imidazole-4-carboxamide (R04037, EC 3.5.4.19). Catalysed by phosphoribosyl-ATP pyrophosphohydrolase / phosphoribosyl-AMP cyclohydrolase / histidinol dehydrogenase: LMH87_006108.
4) 5-(5-Phospho-D-ribosylaminoformimino)-1-(5-phosphoribosyl)-imidazole-4-carboxamide <=> N-(5'-Phospho-D-1'-ribulosylformimino)-5-amino-1-(5''-phospho-D-ribosyl)-4-imidazolecarboxamide (R04640, EC 5.3.1.16). Catalysed by phosphoribosylformimino-5-aminoimidazole carboxamide ribotide isomerase: LMH87_004233.
5) N-(5'-Phospho-D-1'-ribulosylformimino)-5-amino-1-(5''-phospho-D-ribosyl)-4-imidazolecarboxamide => D-erythro-1-(Imidazol-4-yl)glycerol 3-phosphate. N-(5'-Phospho-D-1'-ribulosylformimino)-5-amino-1-(5''-phospho-D-ribosyl)-4-imidazolecarboxamide + L-Glutamine <=> D-erythro-1-(Imidazol-4-yl)glycerol 3-phosphate + 1-(5'-Phosphoribosyl)-5-amino-4-imidazolecarboxamide + L-Glutamate (R04558, EC 4.3.2.10). Catalysed by imidazole glycerol-phosphate synthase: LMH87_009154.
6) D-erythro-1-(Imidazol-4-yl)glycerol 3-phosphate => 3-(Imidazol-4-yl)-2-oxopropyl phosphate. D-erythro-1-(Imidazol-4-yl)glycerol 3-phosphate <=> 3-(Imidazol-4-yl)-2-oxopropyl phosphate + H2O (R03457, EC 4.2.1.19). Catalysed by imidazoleglycerol-phosphate dehydratase: LMH87_002568.
7) 3-(Imidazol-4-yl)-2-oxopropyl phosphate <=> L-Histidinol phosphate. L-Histidinol phosphate + 2-Oxoglutarate <=> 3-(Imidazol-4-yl)-2-oxopropyl phosphate + L-Glutamate (R03243, EC 2.6.1.9). Catalysed by histidinol-phosphate aminotransferase: LMH87_006352.
8) L-Histidinol phosphate => L-Histidinol. L-Histidinol phosphate + H2O <=> L-Histidinol + Orthophosphate (R03013, EC 3.1.3.15). Catalysed by histidinol-phosphatase (PHP family): LMH87_009942.
9) L-Histidinol => L-Histidinal. L-Histidinol + NAD+ <=> L-Histidinal + NADH + H+ (R03012, EC 1.1.1.23). Catalysed by phosphoribosyl-ATP pyrophosphohydrolase / phosphoribosyl-AMP cyclohydrolase / histidinol dehydrogenase: LMH87_006108.
10) L-Histidinal => L-Histidine. L-Histidinal + H2O + NAD+ <=> L-Histidine + NADH + H+ (R01163, EC 1.1.1.23). Catalysed by phosphoribosyl-ATP pyrophosphohydrolase / phosphoribosyl-AMP cyclohydrolase / histidinol dehydrogenase: LMH87_006108.

Ergothioneine biosynthesis, fungi, histidine => ergothioneine (module M01061, complete in this genome):
1) L-Histidine => Hercynine. L-Histidine + 3 S-Adenosyl-L-methionine + H+ <=> Hercynine + 3 S-Adenosyl-L-homocysteine (R01169, EC 2.1.1.44). Catalysed by L-histidine Nalpha-methyltransferase / hercynylcysteine S-oxide synthase: LMH87_009924.
2) Hercynine => S-(Hercyn-2-yl)-L-cysteine S-oxide. Hercynine + L-Cysteine + Oxygen <=> S-(Hercyn-2-yl)-L-cysteine S-oxide + H2O (R11014, EC 1.21.3.10). Catalysed by L-histidine Nalpha-methyltransferase / hercynylcysteine S-oxide synthase: LMH87_009924.
3) S-(Hercyn-2-yl)-L-cysteine S-oxide => Ergothioneine. S-(Hercyn-2-yl)-L-cysteine S-oxide + Reduced acceptor <=> Ergothioneine + Pyruvate + Ammonia + Acceptor (R11023, EC 4.4.1.36). Catalysed by hercynylcysteine S-oxide lyase: LMH87_003440, LMH87_003777, LMH87_003790.

Further reactions:
  Imidazole-4-acetaldehyde => Imidazole-4-acetate. Imidazole-4-acetaldehyde + NAD+ + H2O <=> Imidazole-4-acetate + NADH + H+ (R04065, EC 1.2.1.3). Catalysed by aldehyde dehydrogenase (NAD+): LMH87_003076, LMH87_005898, LMH87_007207, LMH87_011087.
  N-Methylhistamine => Methylimidazole acetaldehyde. N-Methylhistamine + H2O + Oxygen <=> Methylimidazole acetaldehyde + Ammonia + Hydrogen peroxide (R04674, EC 1.4.3.4). Catalysed by monoamine oxidase: LMH87_006457, LMH87_010726.
  Carnosine => beta-Alanyl-N(pi)-methyl-L-histidine. S-Adenosyl-L-methionine + Carnosine <=> S-Adenosyl-L-homocysteine + beta-Alanyl-N(pi)-methyl-L-histidine (R02144, EC 2.1.1.22). Catalysed by carnosine N-methyltransferase: LMH87_004461.

Modules complete in this genome:
  Histidine biosynthesis, PRPP => histidine (M00026)
  Ergothioneine biosynthesis, fungi, histidine => ergothioneine (M01061)
